Pathway: Peptidoglycan biosynthesis - Paracoccus seriniphilus
KEGG pathway psew00550
Organism: Paracoccus seriniphilus (Prokaryotes > Bacteria > Alphaproteobacteria > Paracoccus)
Genes are placed on KEGG's reference pathway by orthology. The organism may not use every step.
Class: Metabolism > Glycan biosynthesis and metabolism

Peptidoglycan is a macromolecule made of long aminosugar strands cross-linked by short peptides. It forms the cell wall in bacteria surrounding the cytoplasmic membrane. The glycan strands are typically comprised of repeating N-acetylglucosamine (GlcNAc) and N-acetylmuramic acid (MurNAc) disaccharides. Each MurNAc is linked to a peptide of three to five amino acid residues. Disaccharide subunits are first assembled on the cytoplasmic side of the bacterial membrane on a polyisoprenoid anchor (lipid I and II). Polymerization of disaccharide subunits by transglycosylases and cross-linking of glycan strands by transpeptidases occur on the other side of the membrane. Bacterial cell wall biosynthesis inhibitors form a major class of antibiotics.

Reactions
- UDP-N-acetyl-alpha-D-glucosamine => UDP-N-acetyl-3-(1-carboxyvinyl)-D-glucosamine. Phosphoenolpyruvate + UDP-N-acetyl-alpha-D-glucosamine <=> UDP-N-acetyl-3-(1-carboxyvinyl)-D-glucosamine + Orthophosphate (R00660, EC 2.5.1.7). Catalysed by UDP-N-acetylglucosamine 1-carboxyvinyltransferase: murA (JHW44_09250).
- UDP-N-acetyl-3-(1-carboxyvinyl)-D-glucosamine => UDP-N-acetylmuramate. UDP-N-acetylmuramate + NAD+ <=> UDP-N-acetyl-3-(1-carboxyvinyl)-D-glucosamine + NADH + H+ (R03191, EC 1.3.1.98). Catalysed by UDP-N-acetylmuramate dehydrogenase: murB (JHW44_10920).
- UDP-N-acetylmuramate => UDP-N-acetylmuramoyl-L-alanine. ATP + UDP-N-acetylmuramate + L-Alanine <=> ADP + Orthophosphate + UDP-N-acetylmuramoyl-L-alanine (R03193, EC 6.3.2.8). Catalysed by UDP-N-acetylmuramate--alanine ligase: JHW44_10930.
- UDP-N-acetylmuramoyl-L-alanine => UDP-N-acetylmuramoyl-L-alanyl-D-glutamate. ATP + UDP-N-acetylmuramoyl-L-alanine + D-Glutamate <=> ADP + Orthophosphate + UDP-N-acetylmuramoyl-L-alanyl-D-glutamate (R02783, EC 6.3.2.9). Catalysed by UDP-N-acetylmuramoylalanine--D-glutamate ligase: JHW44_03965.
- UDP-N-acetylmuramoyl-L-alanyl-gamma-D-glutamyl-L-lysine + D-Alanyl-D-alanine => UDPMurNAc(oyl-L-Ala-D-gamma-Glu-L-Lys-D-Ala-D-Ala). ATP + UDP-N-acetylmuramoyl-L-alanyl-gamma-D-glutamyl-L-lysine + D-Alanyl-D-alanine <=> ADP + Orthophosphate + UDPMurNAc(oyl-L-Ala-D-gamma-Glu-L-Lys-D-Ala-D-Ala) (R04573, EC 6.3.2.10). Catalysed by UDP-N-acetylmuramoyl-tripeptide--D-alanyl-D-alanine ligase: murF (JHW44_03955).
- UDPMurNAc(oyl-L-Ala-D-gamma-Glu-L-Lys-D-Ala-D-Ala) + di-trans,poly-cis-Undecaprenyl phosphate => MurAc(oyl-L-Ala-D-gamma-Glu-L-Lys-D-Ala-D-Ala)-diphospho-undecaprenol. UDPMurNAc(oyl-L-Ala-D-gamma-Glu-L-Lys-D-Ala-D-Ala) + di-trans,poly-cis-Undecaprenyl phosphate <=> UMP + MurAc(oyl-L-Ala-D-gamma-Glu-L-Lys-D-Ala-D-Ala)-diphospho-undecaprenol (R05629, EC 2.7.8.13). Catalysed by phospho-N-acetylmuramoyl-pentapeptide-transferase: JHW44_03960.
- MurAc(oyl-L-Ala-D-gamma-Glu-L-Lys-D-Ala-D-Ala)-diphospho-undecaprenol => Undecaprenyl-diphospho-N-acetylmuramoyl-(N-acetylglucosamine)-L-alanyl-gamma-D-glutamyl-L-lysyl-D-alanyl-D-alanine. MurAc(oyl-L-Ala-D-gamma-Glu-L-Lys-D-Ala-D-Ala)-diphospho-undecaprenol + UDP-N-acetyl-alpha-D-glucosamine <=> Undecaprenyl-diphospho-N-acetylmuramoyl-(N-acetylglucosamine)-L-alanyl-gamma-D-glutamyl-L-lysyl-D-alanyl-D-alanine + UDP (R05662, EC 2.4.1.227). Catalysed by UDP-N-acetylglucosamine--N-acetylmuramyl-(pentapeptide) pyrophosphoryl-undecaprenol N-acetylglucosamine transferase: JHW44_10935.
- UDP-N-acetylmuramoyl-L-alanyl-D-glutamate => UDP-N-acetylmuramoyl-L-alanyl-gamma-D-glutamyl-meso-2,6-diaminopimelate. ATP + UDP-N-acetylmuramoyl-L-alanyl-D-glutamate + meso-2,6-Diaminoheptanedioate <=> ADP + Orthophosphate + UDP-N-acetylmuramoyl-L-alanyl-gamma-D-glutamyl-meso-2,6-diaminopimelate (R02788, EC 6.3.2.13). Catalysed by UDP-N-acetylmuramoyl-L-alanyl-D-glutamate--2,6-diaminopimelate ligase: JHW44_03950.
- UDP-N-acetylmuramoyl-L-alanyl-gamma-D-glutamyl-meso-2,6-diaminopimelate + D-Alanyl-D-alanine => UDP-N-acetylmuramoyl-L-alanyl-D-glutamyl-6-carboxy-L-lysyl-D-alanyl-D-alanine. ATP + UDP-N-acetylmuramoyl-L-alanyl-gamma-D-glutamyl-meso-2,6-diaminopimelate + D-Alanyl-D-alanine <=> ADP + Orthophosphate + UDP-N-acetylmuramoyl-L-alanyl-D-glutamyl-6-carboxy-L-lysyl-D-alanyl-D-alanine (R04617, EC 6.3.2.10). Catalysed by UDP-N-acetylmuramoyl-tripeptide--D-alanyl-D-alanine ligase: murF.
- UDP-N-acetylmuramoyl-L-alanyl-D-glutamyl-6-carboxy-L-lysyl-D-alanyl-D-alanine + di-trans,poly-cis-Undecaprenyl phosphate => Undecaprenyl-diphospho-N-acetylmuramoyl-L-alanyl-D-glutamyl-meso-2,6-diaminopimeloyl-D-alanyl-D-alanine. UDP-N-acetylmuramoyl-L-alanyl-D-glutamyl-6-carboxy-L-lysyl-D-alanyl-D-alanine + di-trans,poly-cis-Undecaprenyl phosphate <=> UMP + Undecaprenyl-diphospho-N-acetylmuramoyl-L-alanyl-D-glutamyl-meso-2,6-diaminopimeloyl-D-alanyl-D-alanine (R05630, EC 2.7.8.13). Catalysed by phospho-N-acetylmuramoyl-pentapeptide-transferase: JHW44_03960.
- Undecaprenyl-diphospho-N-acetylmuramoyl-L-alanyl-D-glutamyl-meso-2,6-diaminopimeloyl-D-alanyl-D-alanine => Undecaprenyl-diphospho-N-acetylmuramoyl-(N-acetylglucosamine)-L-alanyl-D-glutamyl-meso-2,6-diaminopimeloyl-D-alanyl-D-alanine. Undecaprenyl-diphospho-N-acetylmuramoyl-L-alanyl-D-glutamyl-meso-2,6-diaminopimeloyl-D-alanyl-D-alanine + UDP-N-acetyl-alpha-D-glucosamine <=> Undecaprenyl-diphospho-N-acetylmuramoyl-(N-acetylglucosamine)-L-alanyl-D-glutamyl-meso-2,6-diaminopimeloyl-D-alanyl-D-alanine + UDP (R05032, EC 2.4.1.227). Catalysed by UDP-N-acetylglucosamine--N-acetylmuramyl-(pentapeptide) pyrophosphoryl-undecaprenol N-acetylglucosamine transferase: JHW44_10935.
- UDP-N-acetyl-3-(1-carboxyvinyl)-D-glucosamine => UDP-N-acetylmuramate. UDP-N-acetylmuramate + NADP+ <=> UDP-N-acetyl-3-(1-carboxyvinyl)-D-glucosamine + NADPH + H+ (R03192, EC 1.3.1.98). Catalysed by UDP-N-acetylmuramate dehydrogenase: murB.
- D-Alanine <=> D-Alanyl-D-alanine. ATP + 2 D-Alanine <=> ADP + Orthophosphate + D-Alanyl-D-alanine (R01150, EC 6.3.2.4). Catalysed by D-alanine-D-alanine ligase: JHW44_10915.
- trans,trans-Farnesyl diphosphate => di-trans,poly-cis-Undecaprenyl diphosphate. trans,trans-Farnesyl diphosphate + 8 Isopentenyl diphosphate <=> di-trans,poly-cis-Undecaprenyl diphosphate + 8 Diphosphate (R06447, EC 2.5.1.31). Catalysed by undecaprenyl diphosphate synthase: uppS (JHW44_07850).
- di-trans,poly-cis-Undecaprenyl diphosphate => di-trans,poly-cis-Undecaprenyl phosphate. di-trans,poly-cis-Undecaprenyl diphosphate + H2O <=> di-trans,poly-cis-Undecaprenyl phosphate + Orthophosphate (R05627, EC 3.6.1.27). Catalysed by undecaprenyl-diphosphatase: JHW44_12775.

Other genes on the map
- JHW44_03945: penicillin-binding protein 2 [K03587; EC 3.4.16.4]
- JHW44_04725: penicillin-binding protein 1A [K05366; EC 2.4.99.28, 3.4.16.4]
- JHW44_05535: serine hydrolase [K07258; EC 3.4.16.4]
- JHW44_06595: D-alanyl-D-alanine carboxypeptidase [K07258; EC 3.4.16.4]
- dacB (JHW44_08325): D-alanyl-D-alanine carboxypeptidase/D-alanyl-D-alanine-endopeptidase [K07259; EC 3.4.16.4, 3.4.21.-]
- ftsW (JHW44_10940): putative lipid II flippase FtsW [K03588; EC 2.4.99.28]
- rodA (JHW44_11655): rod shape-determining protein RodA [K05837; EC 2.4.99.28]
- mrdA (JHW44_11660): penicillin-binding protein 2 [K05515; EC 3.4.16.4]
- mtgA (JHW44_12835): monofunctional biosynthetic peptidoglycan transglycosylase [K03814; EC 2.4.99.28]

Compounds on the reference map, across all species
UDP-N-acetyl-alpha-D-glucosamine; D-Alanine; trans,trans-Farnesyl diphosphate; UDP-N-acetylmuramoyl-L-alanyl-D-glutamate; D-Alanyl-D-alanine; UDP-N-acetylmuramate; UDP-N-acetylmuramoyl-L-alanine; di-trans,poly-cis-Undecaprenyl diphosphate; UDP-N-acetyl-3-(1-carboxyvinyl)-D-glucosamine; UDPMurNAc(oyl-L-Ala-D-gamma-Glu-L-Lys-D-Ala-D-Ala); MurAc(oyl-L-Ala-D-gamma-Glu-L-Lys-D-Ala-D-Ala)-diphospho-undecaprenol; UDP-N-acetylmuramoyl-L-alanyl-gamma-D-glutamyl-meso-2,6-diaminopimelate; UDP-N-acetylmuramoyl-L-alanyl-D-glutamyl-6-carboxy-L-lysyl-D-alanyl-D-alanine; UDP-N-acetylmuramoyl-L-alanyl-gamma-D-glutamyl-L-lysine; Undecaprenyl-diphospho-N-acetylmuramoyl-(N-acetylglucosamine)-L-alanyl-gamma-D-glutamyl-L-lysyl-D-alanyl-D-alanine; Undecaprenyl-diphospho-N-acetylmuramoyl-(N-acetylglucosamine)-L-alanyl-D-isoglutaminyl-L-lysyl-D-alanyl-D-alanine; Undecaprenyl-diphospho-N-acetylmuramoyl-(N-acetylglucosamine)-L-alanyl-D-isoglutaminyl-L-lysyl-(glycyl)5-D-alanyl-D-alanine; Crosslinked peptidoglycan; Undecaprenyl-diphospho-N-acetylmuramoyl-L-alanyl-D-glutamyl-meso-2,6-diaminopimeloyl-D-alanyl-D-alanine; Undecaprenyl-diphospho-N-acetylmuramoyl-(N-acetylglucosamine)-L-alanyl-D-glutamyl-meso-2,6-diaminopimeloyl-D-alanyl-D-alanine; Undecaprenyl-diphospho-N-acetylmuramoyl-(N-acetylglucosamine)-L-alanyl-D-isoglutaminyl-L-lysyl-(glycyl)-D-alanyl-D-alanine; Undecaprenyl-diphospho-N-acetylmuramoyl-(N-acetylglucosamine)-L-alanyl-D-isoglutaminyl-L-lysyl-(glycyl)3-D-alanyl-D-alanine; Undecaprenyl-diphospho-N-acetylmuramoyl-(N-acetylglucosamine)-L-alanyl-gamma-D-glutamyl-L-lysyl-(L-alanyl-L-alanyl)-D-alanyl-D-alanine; Undecaprenyl-diphospho-N-acetylmuramoyl-(N-acetylglucosamine)-L-alanyl-gamma-D-glutamyl-L-lysyl-(L-alanyl)-D-alanyl-D-alanine; di-trans,poly-cis-Undecaprenyl phosphate; di-trans,poly-cis-Undecaprenol; UDP-N-acetyl-alpha-D-muramoyl-L-alanyl-L-glutamate

Related pathways
- D-Amino acid metabolism; Amino sugar and nucleotide sugar metabolism; Terpenoid backbone biosynthesis
